Organism: Leifsonia aquatica. Proteins placed by automatic annotation (unreviewed entries).

Sub-pathway: AMP from ADP
Step 1 of 1: adenylate kinase (EC 2.7.4.3). Genes: adk (FHX33_003853, A0A7W4UZD6)
  AMP + ATP = 2 ADP [RHEA:12973]

Pathway: AMP biosynthesis via salvage pathway (purine metabolism) in Leifsonia aquatica.
